Cysteine Metabolism in Leptospira borgpetersenii serovar Hardjo bovis str L550
Subsystem of EMBL GEMs Leptospira borgpetersenii serovar Hardjo bovis str L550, a genome-scale metabolic model of Leptospira borgpetersenii serovar Hardjo bovis str L550. It holds 11 reactions and 16 genes.
The model file names no subsystems; reactions are grouped by the subsystem or pathway that their identifiers have in BiGG, VMH, KEGG or MetaCyc, so a group may be only a fragment of its pathway.

- Cys-Gly + H2O → L-Cysteine + Glycine in the cytosol. Alanyl aminopeptidase (cys-gly) (EC 3.4.13.18), encoded by WP_011669663.1 or WP_011670227.1 or WP_011670674.1.
- O-Acetyl-L-serine + Reduced thioredoxin + Thiosulfate ⇌ Acetate + L-Cysteine + H+ + Sulfite + Oxidized thioredoxin in the cytosol. Cysteine synthase  Thiosulfate (EC 2.5.1.47, 2.5.1.49, 4.2.99.8), encoded by WP_002757073.1.
- 2-Oxoglutarate + L-Cysteine ⇌ L-Glutamate + Mercaptopyruvate in the cytosol. Cysteine transaminase (EC 2.6.1.3), no gene assigned.
- ATP + GTP + H2O + Sulfate → Adenosine 5'-phosphosulfate + GDP + Phosphate + Diphosphate in the cytosol. Sulfate adenyltransferase (EC 2.7.7.4), encoded by WP_011669431.1 or (WP_011669289.1 and WP_011669290.1).
- Adenosine 5'-phosphosulfate + ATP → ADP + H+ + 3'-Phosphoadenylyl sulfate in the cytosol. Adenylyl-sulfate kinase (EC 2.7.1.25), encoded by WP_011670381.1 or (WP_011669289.1 and WP_011669290.1).
- 3'-Phosphoadenylyl sulfate + Reduced thioredoxin → 2 H+ + Adenosine 3',5'-bisphosphate + Sulfite + Oxidized thioredoxin in the cytosol. Phosphoadenylyl-sulfate reductase (thioredoxin) (EC 1.8.4.8), encoded by WP_002721619.1.
- H2O + Adenosine 3',5'-bisphosphate → AMP + Phosphate in the cytosol. 3',5'-bisphosphate nucleotidase (EC 3.1.3.7), encoded by WP_011669537.1 or WP_011670180.1.
- Acetyl-CoA + L-Serine ⇌ O-Acetyl-L-serine + CoA in the cytosol. Serine O-acetyltransferase (EC 2.3.1.30), encoded by WP_011669574.1 or WP_011671212.1.
- O-Acetyl-L-serine + Hydrogen sulfide → Acetate + L-Cysteine + H+ in the cytosol. Cysteine synthase (EC 2.5.1.65), encoded by WP_002757073.1 or WP_011669908.1 or WP_011670074.1.
- O-Acetyl-L-serine + Hydrogen sulfide → Acetate + L-Cysteine in the cytosol. Cysteine synthase (EC 2.5.1.47, 2.5.1.65), encoded by WP_002757073.1.
- O-Acetyl-L-serine + Thiosulfate → Acetate + S-Sulfo-L-cysteine in the cytosol. O-acetyl-L-serine sulfhydrylase (EC 2.5.1.47), encoded by WP_002757073.1 or WP_011669887.1 or WP_011670074.1.

Genes: WP_011670381.1, WP_011669289.1, WP_011669290.1, WP_002757073.1, WP_011669663.1, WP_011670227.1, WP_011670674.1, WP_011669537.1, WP_011670180.1, WP_011669908.1, WP_011670074.1, WP_002721619.1, WP_011669431.1, WP_011669574.1, WP_011671212.1, WP_011669887.1